One subsystem of EMBL GEMs Corynebacterium spheniscorum J11 PG 39, a genome-scale metabolic model of Corynebacterium spheniscorum J11 PG 39: 22 reactions and 25 genes.
The model file names no subsystems; reactions are grouped by the subsystem or pathway that their identifiers have in BiGG, VMH, KEGG or MetaCyc, so a group may be only a fragment of its pathway.

reaction | equation | compartment | EC | gene rule | PMID
Adenylosuccinate synthase | L-Aspartate + GTP + IMP => N6-(1,2-Dicarboxyethyl)-AMP + GDP + 2 H+ + Phosphate | cytosol | 6.3.4.4 | WP_092285956.1 | -
Adenylsuccinate lyase | N6-(1,2-Dicarboxyethyl)-AMP <=> AMP + Fumarate | cytosol | 4.3.2.2 | WP_092286592.1 | -
Adenylosuccinate lyase | (S)-2-[5-Amino-1-(5-phospho-D-ribosyl)imidazole-4-carboxamido]succinate <=> 5-Amino-1-(5-Phospho-D-ribosyl)imidazole-4-carboxamide + Fumarate | cytosol | 4.3.2.2 | WP_092286592.1 | -
Phosphoribosylaminoimidazolecarboxamide formyltransferase | 10-Formyltetrahydrofolate + 5-Amino-1-(5-Phospho-D-ribosyl)imidazole-4-carboxamide <=> 5-Formamido-1-(5-phospho-D-ribosyl)imidazole-4-carboxamide + 5,6,7,8-Tetrahydrofolate | cytosol | 2.1.2.3 | WP_092287123.1 | -
IMP cyclohydrolase | H2O + IMP <=> 5-Formamido-1-(5-phospho-D-ribosyl)imidazole-4-carboxamide | cytosol | 3.5.4.10 | WP_092287123.1 | -
Phosphoribosylglycinamide formyltransferase | 10-Formyltetrahydrofolate + N1-(5-Phospho-D-ribosyl)glycinamide <=> N2-Formyl-N1-(5-phospho-D-ribosyl)glycinamide + H+ + 5,6,7,8-Tetrahydrofolate | cytosol | 2.1.2.2 | WP_092287121.1 | -
Phosphoribosylformylglycinamidine synthase | ATP + N2-Formyl-N1-(5-phospho-D-ribosyl)glycinamide + L-Glutamine + H2O => ADP + 2-(Formamido)-N1-(5-phospho-D-ribosyl)acetamidine + L-Glutamate + H+ + Phosphate | cytosol | 6.3.5.3 | WP_092286516.1 and WP_092286518.1 | -
Phosphoribosylaminoimidazole synthase | ATP + 2-(Formamido)-N1-(5-phospho-D-ribosyl)acetamidine => ADP + 5-amino-1-(5-phospho-D-ribosyl)imidazole + 2 H+ + Phosphate | cytosol | 6.3.3.1 | WP_092286532.1 | -
Aspartate carbamoyltransferase | L-Aspartate + Carbamoyl phosphate => N-Carbamoyl-L-aspartate + H+ + Phosphate | cytosol | 2.1.3.2 | WP_092286093.1 | -
Dihydroorotase | (S)-Dihydroorotate + H2O <=> N-Carbamoyl-L-aspartate + H+ | cytosol | 3.5.2.3 | WP_092286095.1 | -
CTP synthase (glutamine) | ATP + L-Glutamine + H2O + UTP => ADP + CTP + L-Glutamate + 2 H+ + Phosphate | cytosol | 6.3.4.2 | WP_092285432.1 | -
Dihydoorotic acid dehydrogenase (quinone8) | (S)-Dihydroorotate + Ubiquinone-8 => Orotate + Ubiquinol-8 | cytosol | - | WP_092285560.1 | -
Orotate phosphoribosyltransferase | Orotidine 5'-phosphate + Diphosphate <=> Orotate + 5-Phospho-alpha-D-ribose 1-diphosphate | cytosol | 2.4.2.10 | WP_092285948.1 | -
Glutamine phosphoribosyldiphosphate amidotransferase | L-Glutamine + H2O + 5-Phospho-alpha-D-ribose 1-diphosphate => L-Glutamate + Diphosphate + 5-Phospho-beta-D-ribosylamine | cytosol | 2.4.2.14 | WP_092284508.1 or WP_092286530.1 | -
Phosphoribosylglycinamide synthase | ATP + Glycine + 5-Phospho-beta-D-ribosylamine <=> ADP + N1-(5-Phospho-D-ribosyl)glycinamide + H+ + Phosphate | cytosol | 6.3.4.13 | WP_092286590.1 | -
GAR transformylase-T | ATP + Formate + N1-(5-Phospho-D-ribosyl)glycinamide => ADP + N2-Formyl-N1-(5-phospho-D-ribosyl)glycinamide + H+ + Phosphate | cytosol | 2.1.2.- | WP_092285958.1 | -
Dihydroorotic acid (menaquinone-8) | (S)-Dihydroorotate + Menaquinone 8 => Menaquinol 8 + Orotate | cytosol | - | WP_092285560.1 | -
IMP dehydrogenase | H2O + IMP + NAD+ => H+ + NADH + Xanthosine 5'-phosphate | cytosol | 1.1.1.205 | WP_092285192.1 or (WP_092283424.1 and WP_092283426.1 and WP_092284886.1) | -
GMP synthase | ATP + Ammonium + Xanthosine 5'-phosphate => AMP + GMP + 2 H+ + Diphosphate | cytosol | 6.3.5.2 | WP_092285446.1 | -
GMP synthase | ATP + L-Glutamine + H2O + Xanthosine 5'-phosphate => AMP + L-Glutamate + GMP + 2 H+ + Diphosphate | cytosol | 6.3.5.2 | WP_092283428.1 or WP_092285446.1 or WP_092285593.1 | -
Orotidine-5'-phosphate decarboxylase | H+ + Orotidine 5'-phosphate => CO2 + UMP | cytosol | 4.1.1.23 | WP_092286099.1 | -
Phosphoribosylaminoimidazolesuccinocarboxamide synthase | 5-amino-1-(5-phospho-D-ribosyl)imidazole-4-carboxylate + L-Aspartate + ATP => (S)-2-[5-Amino-1-(5-phospho-D-ribosyl)imidazole-4-carboxamido]succinate + ADP + H+ + Phosphate | cytosol | 6.3.2.6 | WP_092286506.1 | -

Subsystem: Purine and Pyrimidine Biosynthesis